Menaquinone biosynthesis in Glycomyces sambucus

Class: Quinol/quinone metabolism. Proteins placed by automatic annotation (unreviewed entries).

Sub-pathway: menaquinol from 1,4-dihydroxy-2-naphthoate
Step 2 of 2: demethylmenaquinone methyltransferase (EC 2.1.1.163). Genes: menG (SAMN05216298_3623, A0A1G9JH30)
  a 2-demethylmenaquinol + S-adenosyl-L-methionine = a menaquinol + S-adenosyl-L-homocysteine + H(+) [RHEA:42640]

Not placed at a step:
Member: futalosine hydrolase (EC 3.2.2.26). Genes: mqnB (SAMN05216298_2699, A0A1G9H930)
  futalosine + H2O = dehypoxanthine futalosine + hypoxanthine [RHEA:25904]
Member: aminodeoxyfutalosine synthase (EC 2.5.1.120). Genes: mqnE (SAMN05216298_2432, A0A1G9GUP0)
  3-[(1-carboxyvinyl)-oxy]benzoate + S-adenosyl-L-methionine + H2O = 6-amino-6-deoxyfutalosine + hydrogencarbonate + L-methionine + H(+) [RHEA:33075]
Member: cyclic dehypoxanthinyl futalosine synthase (EC 1.21.98.1). Genes: mqnC (SAMN05216298_2426, A0A1G9GU86)
  dehypoxanthine futalosine + S-adenosyl-L-methionine = cyclic dehypoxanthinylfutalosinate + 5'-deoxyadenosine + L-methionine + H(+) [RHEA:33083]
Member: 5,8-dihydroxy-2-naphthoate synthase (EC 4.1.99.29). Genes: mqnD (SAMN05216298_2700, A0A1G9H9H7)
  cyclic dehypoxanthinylfutalosinate = 1,4-dihydroxy-6-naphthoate + dihydroxyacetone [RHEA:33087]
Member: chorismate dehydratase (EC 4.2.1.151). Genes: mqnA (SAMN05216298_2428, A0A1G9GTZ6)
  chorismate = 3-[(1-carboxyvinyl)-oxy]benzoate + H2O [RHEA:40051]
